Organism: Salvia bowleyana
Source: MapMan bin assignment (PLAZA 5.0)

Genes assigned to this bin (1):
- SalBow8G3582

MapMan bin: Protein biosynthesis > organelle machinery > plastidial ribosome > small ribosomal subunit proteome > component psRPS1
Identifier: 17.7.2.2.1
Parent bin: Protein biosynthesis > organelle machinery > plastidial ribosome > small ribosomal subunit proteome
